Fatty acid biosynthesis in Cellvibrio japonicus Ueda107

Class: Lipid metabolism. Proteins placed by automatic annotation (unreviewed entries).

Member: enoyl-[acyl-carrier-protein] reductase (NADH) (EC 1.3.1.9); trans-2-enoyl-CoA reductase (NAD(+)) (EC 1.3.1.44). Genes: fabV (CJA_1411, B3PD46)
  a 2,3-saturated acyl-[ACP] + NAD(+) = a (2E)-enoyl-[ACP] + NADH + H(+) [RHEA:10240]
  a 2,3-saturated acyl-CoA + NAD(+) = a (2E)-enoyl-CoA + NADH + H(+) [RHEA:18177]
Member: 3-oxoacyl-[acyl-carrier-protein] reductase (EC 1.1.1.100). Genes: fabG (CJA_1676, B3PEV1)
  a (3R)-hydroxyacyl-[ACP] + NADP(+) = a 3-oxoacyl-[ACP] + NADPH + H(+) [RHEA:17397]
Member: beta-ketoacyl-[acyl-carrier-protein] synthase I (EC 2.3.1.41). Genes: fabB (CJA_0749, B3PK87)
  a fatty acyl-[ACP] + malonyl-[ACP] + H(+) = a 3-oxoacyl-[ACP] + holo-[ACP] + CO2 [RHEA:22836]
  (3Z)-decenoyl-[ACP] + malonyl-[ACP] + H(+) = 3-oxo-(5Z)-dodecenoyl-[ACP] + holo-[ACP] + CO2 [RHEA:54940]
Member: beta-ketoacyl-[acyl-carrier-protein] synthase I (EC 2.3.1.41); beta-ketoacyl-[acyl-carrier-protein] synthase II (EC 2.3.1.179). Genes: CJA_1678 (B3PEV3)
  a fatty acyl-[ACP] + malonyl-[ACP] + H(+) = a 3-oxoacyl-[ACP] + holo-[ACP] + CO2 [RHEA:22836]
  (9Z)-hexadecenoyl-[ACP] + malonyl-[ACP] + H(+) = 3-oxo-(11Z)-octadecenoyl-[ACP] + holo-[ACP] + CO2 [RHEA:55040]
Other members. Genes: accB (CJA_2740, B3PBH3), CJA_3000 (B3PCT9), CJA_3001 (B3PCU0), CJA_3002 (B3PCU1), CJA_3003 (B3PCU2), mxaD (CJA_3198, B3PDZ5), CJA_0097 (B3PFI1), fabF-2 (CJA_0117, B3PFK1)
